One subsystem of EMBL GEMs Mycobacterium chelonae CCUG 47445, a genome-scale metabolic model of Mycobacterium chelonae CCUG 47445: 4 reactions and 5 genes.
The model file names no subsystems; reactions are grouped by the subsystem or pathway that their identifiers have in BiGG, VMH, KEGG or MetaCyc, so a group may be only a fragment of its pathway.

1. Glutamate Decarboxylase, EC 4.1.1.15
   L-Glutamate + H+ → 4-Aminobutanoate + CO2  (cytosol)
   Genes: gad

2. Glutamate dehydrogenase  NAD, EC 1.4.1.4
   L-Glutamate + H2O + NAD+ → 2-Oxoglutarate + H+ + NADH + Ammonium  (cytosol)
   Genes: BB28_RS08310

3. Glutamate dehydrogenase (NADP), EC 1.4.1.4
   L-Glutamate + H2O + NADP+ ⇌ 2-Oxoglutarate + H+ + NADPH + Ammonium  (cytosol)
   Genes: gdhA

4. Glutamate synthase (NADPH), EC 1.4.1.13
   2-Oxoglutarate + L-Glutamine + H+ + NADPH → 2 L-Glutamate + NADP+  (cytosol)
   Genes: gltB and BB28_RS00455

Subsystem: Glutamate metabolism